L-arginine biosynthesis in Haloferax litoreum

Class: Amino-acid biosynthesis. Proteins placed by automatic annotation (unreviewed entries).

Sub-pathway: carbamoyl phosphate from bicarbonate
Step 1 of 1: carbamoyl-phosphate synthase (glutamine-hydrolyzing) (EC 6.3.5.5). Genes: carA (GJR96_09150, A0A6A8GH26)
  hydrogencarbonate + L-glutamine + 2 ATP + H2O = carbamoyl phosphate + L-glutamate + 2 ADP + phosphate + 2 H(+) [RHEA:18633]
  L-glutamine + H2O = L-glutamate + NH4(+) [RHEA:15889]
Step 1 of 1: carbamoyl-phosphate synthase (glutamine-hydrolyzing) (EC 6.3.5.5); carbamoyl-phosphate synthase (ammonia) (EC 6.3.4.16). Genes: carB (GJR96_08230, A0A6A8GHI2)
  hydrogencarbonate + L-glutamine + 2 ATP + H2O = carbamoyl phosphate + L-glutamate + 2 ADP + phosphate + 2 H(+) [RHEA:18633]
  hydrogencarbonate + NH4(+) + 2 ATP = carbamoyl phosphate + 2 ADP + phosphate + 2 H(+) [RHEA:18029]

Sub-pathway: L-arginine from L-ornithine and carbamoyl phosphate
Step 2 of 3: argininosuccinate synthase (EC 6.3.4.5). Genes: argG (GJR96_05050, A0A6A8GDS0)
  L-citrulline + L-aspartate + ATP = 2-(N(omega)-L-arginino)succinate + AMP + diphosphate + H(+) [RHEA:10932]
Step 3 of 3: argininosuccinate lyase (EC 4.3.2.1). Genes: argH (GJR96_05055, A0A6A8GEI0)
  2-(N(omega)-L-arginino)succinate = fumarate + L-arginine [RHEA:24020]

Not placed at a step:
Member: [amino-group carrier protein]-L-2-aminoadipate 6-kinase (EC 2.7.2.17); [amino-group carrier protein]-L-glutamate 6-kinase (EC 2.7.2.19). Genes: lysZ (GJR96_05075, A0A6A8GDT1)
  [amino-group carrier protein]-C-terminal-N-(1,4-dicarboxybutan-1-yl)-L-glutamine + ATP = [amino-group carrier protein]-C-terminal-N-(1-carboxy-5-phosphooxy-5-oxopentan-1-yl)-L-glutamine + ADP [RHEA:41944]
  [amino-group carrier protein]-C-terminal-gamma-(L-glutamyl)-L-glutamate + ATP = [amino-group carrier protein]-C-terminal-gamma-(5-phospho-L-glutamyl)-L-glutamate + ADP [RHEA:52632]
Member: [amino group carrier protein]-gamma-(L-lysyl)-L-glutamate aminotransferase (EC 2.6.1.118); [amino-group carrier protein]-gamma-(L-ornithyl)-L-glutamate aminotransferase (EC 2.6.1.124). Genes: lysJ (GJR96_05080, A0A6A8GDD9)
  [amino-group carrier protein]-C-terminal-gamma-(L-lysyl)-L-glutamate + 2-oxoglutarate = [amino-group carrier protein]-C-terminal-N-(1-carboxy-5-oxopentan-1-yl)-L-glutamine + L-glutamate [RHEA:41952]
  [amino-group carrier protein]-C-terminal-gamma-(L-ornithyl)-L-glutamate + 2-oxoglutarate = [amino-group carrier protein]-C-terminal-gamma-(L-glutamyl-5-semialdehyde)-L-glutamate + L-glutamate [RHEA:52672]
Member: [amino-group carrier protein]-5-phospho-L-glutamate reductase (EC 1.2.1.106); [amino-group carrier protein]-6-phospho-L-2-aminoadipate reductase (EC 1.2.1.103). Genes: lysY (GJR96_05070, A0A6A8GFS1)
  [amino-group carrier protein]-C-terminal-gamma-(L-glutamyl-5-semialdehyde)-L-glutamate + phosphate + NADP(+) = [amino-group carrier protein]-C-terminal-gamma-(5-phospho-L-glutamyl)-L-glutamate + NADPH + H(+) [RHEA:52668]
  [amino-group carrier protein]-C-terminal-N-(1-carboxy-5-oxopentan-1-yl)-L-glutamine + phosphate + NADP(+) = [amino-group carrier protein]-C-terminal-N-(1-carboxy-5-phosphooxy-5-oxopentan-1-yl)-L-glutamine + NADPH + H(+) [RHEA:41948]
Member: [amino group carrier protein]-ornithine hydrolase (EC 3.5.1.132); [amino group carrier protein]-lysine hydrolase (EC 3.5.1.130). Genes: lysK (GJR96_05085, A0A6A8GDY4)
  [amino-group carrier protein]-C-terminal-gamma-(L-ornithyl)-L-glutamate + H2O = [amino-group carrier protein]-C-terminal-L-glutamate + L-ornithine [RHEA:52676]
  [amino-group carrier protein]-C-terminal-gamma-(L-lysyl)-L-glutamate + H2O = [amino-group carrier protein]-C-terminal-L-glutamate + L-lysine [RHEA:48684]
